Organism: Anaerovirgula multivorans. Proteins placed by automatic annotation (unreviewed entries).

Sub-pathway: iminoaspartate from L-aspartate (oxidase route)
Step 1 of 1: L-aspartate oxidase (EC 1.4.3.16). Genes: SAMN05446037_103357 (A0A239J798)
  L-aspartate + O2 = iminosuccinate + H2O2 [RHEA:25876]

Sub-pathway: nicotinate D-ribonucleotide from nicotinate
Step 1 of 1: nicotinate phosphoribosyltransferase (EC 6.3.4.21). Genes: SAMN05446037_101097 (A0A239EL78)
  5-phospho-alpha-D-ribose 1-diphosphate + nicotinate + ATP + H2O = nicotinate beta-D-ribonucleotide + ADP + phosphate + diphosphate [RHEA:36163]

Sub-pathway: quinolinate from iminoaspartate
Step 1 of 1: quinolinate synthase (EC 2.5.1.72). Genes: nadA (SAMN05446037_103358, A0A239J7K5)
  iminosuccinate + dihydroxyacetone phosphate = quinolinate + phosphate + 2 H2O + H(+) [RHEA:25888]

Sub-pathway: nicotinate D-ribonucleotide from quinolinate
Step 1 of 1: nicotinate-nucleotide diphosphorylase (carboxylating) (EC 2.4.2.19). Genes: SAMN05446037_103356 (A0A239J8W0)
  nicotinate beta-D-ribonucleotide + CO2 + diphosphate = quinolinate + 5-phospho-alpha-D-ribose 1-diphosphate + 2 H(+) [RHEA:12733]

Sub-pathway: deamido-NAD(+) from nicotinate D-ribonucleotide
Step 1 of 1: nicotinate-nucleotide adenylyltransferase (EC 2.7.7.18). Genes: nadD (SAMN05446037_100897, A0A239DRH8)
  nicotinate beta-D-ribonucleotide + ATP + H(+) = deamido-NAD(+) + diphosphate [RHEA:22860]

Sub-pathway: NAD(+) from deamido-NAD(+) (ammonia route)
Step 1 of 1: NAD(+) synthase (EC 6.3.1.5). Genes: nadE (SAMN05446037_1008139, A0A239DTS4)
  deamido-NAD(+) + NH4(+) + ATP = AMP + diphosphate + NAD(+) + H(+) [RHEA:21188]

Pathway: NAD(+) biosynthesis (cofactor biosynthesis) in Anaerovirgula multivorans.
